A KEGG organism pathway
Organism: Desulfovibrio piger (Prokaryotes > Bacteria > Thermodesulfobacteriota > Desulfovibrio)
The steps and any description are KEGG's general ones. This genome's genes are matched to them by orthology.
Only part of this genome's gene assignments is listed here.

Reaction sequence 1 (genes listed for only part of it):
(1) IMP => N6-(1,2-Dicarboxyethyl)-AMP. Reaction R01135.
(2) N6-(1,2-Dicarboxyethyl)-AMP => AMP. Reaction R01083.
(3) AMP <=> ADP. ATP + AMP <=> 2 ADP (R00127, EC 2.7.4.3). Catalysed by adenylate kinase: DESPIGER_1256.
(4) ADP <=> ATP. ATP + NDP <=> ADP + Nucleoside triphosphate (R00331, EC 2.7.4.6). Catalysed by nucleoside-diphosphate kinase: DESPIGER_0707.

Reaction sequence 2:
(1) ADP => dADP. dADP + Thioredoxin disulfide + H2O <=> Thioredoxin + ADP (R02017, EC 1.17.4.1). Catalysed by ribonucleoside-diphosphate reductase alpha chain: DESPIGER_2334.
(2) dADP <=> dATP. ATP + dADP <=> ADP + dATP (R01137, EC 2.7.4.6). Catalysed by nucleoside-diphosphate kinase: DESPIGER_0707.
(3) New starting compound: GDP => dGDP. dGDP + Thioredoxin disulfide + H2O <=> GDP + Thioredoxin (R02019, EC 1.17.4.1). Catalysed by ribonucleoside-diphosphate reductase alpha chain: DESPIGER_2334.
(4) dGDP <=> dGTP. ATP + dGDP <=> ADP + dGTP (R01857, EC 2.7.4.6). Catalysed by nucleoside-diphosphate kinase: DESPIGER_0707.
(5) New starting compound: CDP => dCDP. dCDP + Thioredoxin disulfide + H2O <=> Thioredoxin + CDP (R02024, EC 1.17.4.1). Catalysed by ribonucleoside-diphosphate reductase alpha chain: DESPIGER_2334.
(6) dCDP => dCTP. ATP + dCDP <=> ADP + dCTP (R02326, EC 2.7.4.6). Catalysed by nucleoside-diphosphate kinase: DESPIGER_0707.
(7) New starting compound: UDP => dUDP. dUDP + Thioredoxin disulfide + H2O <=> Thioredoxin + UDP (R02018, EC 1.17.4.1). Catalysed by ribonucleoside-diphosphate reductase alpha chain: DESPIGER_2334.
(8) dUDP => dUTP. ATP + dUDP <=> ADP + dUTP (R02331, EC 2.7.4.6). Catalysed by nucleoside-diphosphate kinase: DESPIGER_0707.

Reaction sequence 3 (genes listed for only part of it):
(1) GMP => Guanosine. GMP + H2O <=> Guanosine + Orthophosphate (R01227, EC 3.1.3.5). Catalysed by 5'/3'-nucleotidase: DESPIGER_1837; 5'-nucleotidase / UDP-sugar diphosphatase: DESPIGER_0421.
(2) Guanosine <=> Guanine. Guanosine + Orthophosphate <=> Guanine + alpha-D-Ribose 1-phosphate (R02147, EC 2.4.2.1). Catalysed by purine-nucleoside phosphorylase: DESPIGER_2180.
(3) Guanine => Xanthine. Reaction R01676.
(4) Xanthine => Urate. Reaction R02103 or R02107.

Further reactions:
  5'-Phosphoribosyl-N-formylglycinamide => 2-(Formamido)-N1-(5'-phosphoribosyl)acetamidine. ATP + 5'-Phosphoribosyl-N-formylglycinamide + L-Glutamine + H2O <=> ADP + Orthophosphate + 2-(Formamido)-N1-(5'-phosphoribosyl)acetamidine + L-Glutamate (R04463, EC 6.3.5.3). Catalysed by phosphoribosylformylglycinamidine synthase subunit PurQ / glutaminase: DESPIGER_0287.
  IMP => Inosine. IMP + H2O <=> Inosine + Orthophosphate (R01126, EC 3.1.3.5). Catalysed by 5'/3'-nucleotidase: DESPIGER_1837; 5'-nucleotidase / UDP-sugar diphosphatase: DESPIGER_0421.
  AMP => Adenosine. AMP + H2O <=> Adenosine + Orthophosphate (R00183, EC 3.1.3.5). Catalysed by 5'/3'-nucleotidase: DESPIGER_1837; 5'-nucleotidase / UDP-sugar diphosphatase: DESPIGER_0421.
  Inosine <=> Hypoxanthine. Inosine + Orthophosphate <=> Hypoxanthine + alpha-D-Ribose 1-phosphate (R01863, EC 2.4.2.1). Catalysed by purine-nucleoside phosphorylase: DESPIGER_2180.
  GDP <=> GTP. ATP + GDP <=> ADP + GTP (R00330, EC 2.7.4.6). Catalysed by nucleoside-diphosphate kinase: DESPIGER_0707.
  Adenine <=> Deoxyadenosine. Deoxyadenosine + Orthophosphate <=> Adenine + 2-Deoxy-D-ribose 1-phosphate (R02557, EC 2.4.2.1). Catalysed by purine-nucleoside phosphorylase: DESPIGER_2180.
  dAMP <=> dADP. ATP + dAMP <=> ADP + dADP (R01547, EC 2.7.4.3). Catalysed by adenylate kinase: DESPIGER_1256.
  dAMP <=> Deoxyadenosine. dAMP + H2O <=> Deoxyadenosine + Orthophosphate (R02088, EC 3.1.3.5). Catalysed by 5'/3'-nucleotidase: DESPIGER_1837; 5'-nucleotidase / UDP-sugar diphosphatase: DESPIGER_0421.
  Deoxyinosine <=> Hypoxanthine. Deoxyinosine + Orthophosphate <=> Hypoxanthine + 2-Deoxy-D-ribose 1-phosphate (R02748, EC 2.4.2.1). Catalysed by purine-nucleoside phosphorylase: DESPIGER_2180.
  Adenosine <=> AMP. ATP + Adenosine <=> ADP + AMP (R00185, EC 2.7.1.20). Catalysed by adenosine kinase: DESPIGER_1658.
  Adenosine <=> Adenine. Adenosine + Orthophosphate <=> Adenine + alpha-D-Ribose 1-phosphate (R01561, EC 2.4.2.1). Catalysed by purine-nucleoside phosphorylase: DESPIGER_2180.
  Xanthosine 5'-phosphate => Xanthosine. Xanthosine 5'-phosphate + H2O <=> Xanthosine + Orthophosphate (R02719, EC 3.1.3.5). Catalysed by 5'/3'-nucleotidase: DESPIGER_1837; 5'-nucleotidase / UDP-sugar diphosphatase: DESPIGER_0421.
  Xanthosine <=> Xanthine. Xanthosine + Orthophosphate <=> Xanthine + alpha-D-Ribose 1-phosphate (R02297, EC 2.4.2.1). Catalysed by purine-nucleoside phosphorylase: DESPIGER_2180.
  ATP => AMP. ATP + H2O <=> AMP + Diphosphate (R00087, EC 3.6.1.9). Catalysed by nucleoside triphosphate diphosphatase: DESPIGER_1200.
  ATP => 3',5'-Cyclic AMP. ATP <=> 3',5'-Cyclic AMP + Diphosphate (R00089, EC 4.6.1.1). Catalysed by adenylate cyclase, class 2: DESPIGER_0601.
  ATP => dATP. ATP + Formate <=> dATP + CO2 + H2O (R11634, EC 1.1.98.6). Catalysed by ribonucleoside-triphosphate reductase (formate): DESPIGER_1040.
  dGMP <=> Deoxyguanosine. dGMP + H2O <=> Deoxyguanosine + Orthophosphate (R01968, EC 3.1.3.5). Catalysed by 5'/3'-nucleotidase: DESPIGER_1837; 5'-nucleotidase / UDP-sugar diphosphatase: DESPIGER_0421.
  dZDP => dZTP. dZDP + ATP <=> dZTP + ADP (R12853, EC 2.7.4.6). Catalysed by nucleoside-diphosphate kinase: DESPIGER_0707.
  Deoxyguanosine <=> Guanine. Deoxyguanosine + Orthophosphate <=> Guanine + 2-Deoxy-D-ribose 1-phosphate (R01969, EC 2.4.2.1). Catalysed by purine-nucleoside phosphorylase: DESPIGER_2180.
  dGTP => Deoxyguanosine. dGTP + H2O <=> Deoxyguanosine + Triphosphate (R01856, EC 3.1.5.1). Catalysed by dGTPase: DESPIGER_0013.
  GTP => GMP. GTP + H2O <=> GMP + Diphosphate (R00426, EC 3.6.1.9). Catalysed by nucleoside triphosphate diphosphatase: DESPIGER_1200.
  GTP => 3',5'-Cyclic GMP. GTP <=> 3',5'-Cyclic GMP + Diphosphate (R00434, EC 4.6.1.1). Catalysed by adenylate cyclase, class 2: DESPIGER_0601.
  GTP => dGTP. GTP + Formate <=> dGTP + CO2 + H2O (R11633, EC 1.1.98.6). Catalysed by ribonucleoside-triphosphate reductase (formate): DESPIGER_1040.
  IDP <=> ITP. ATP + IDP <=> ADP + ITP (R00722, EC 2.7.4.6). Catalysed by nucleoside-diphosphate kinase: DESPIGER_0707.
  ITP => IMP. ITP + H2O <=> IMP + Diphosphate (R00720, EC 3.6.1.66, 3.6.1.8). Catalysed by nucleoside triphosphate diphosphatase: DESPIGER_1200.
  dIDP <=> dITP. ATP + dIDP <=> ADP + dITP (R03530, EC 2.7.4.6). Catalysed by nucleoside-diphosphate kinase: DESPIGER_0707.
  3'-AMP => Adenosine. 3'-AMP + H2O <=> Adenosine + Orthophosphate (R01562, EC 3.1.3.6). Catalysed by 5'/3'-nucleotidase: DESPIGER_1837.
  Guanosine 3'-phosphate => Guanosine. Guanosine 3'-phosphate + H2O <=> Guanosine + Orthophosphate (R02148, EC 3.1.3.6). Catalysed by 5'/3'-nucleotidase: DESPIGER_1837.

This pathway is Purine metabolism - Desulfovibrio piger.
KEGG pathway dpg00230
Class: Metabolism > Nucleotide metabolism

Modules complete in this genome:
  Adenine ribonucleotide biosynthesis, IMP => ADP,ATP (M00049)
